Organism: Altererythrobacter xiamenensis. Proteins placed by automatic annotation (unreviewed entries).

Sub-pathway: phenylpyruvate from prephenate
Step 1 of 1: prephenate dehydratase (EC 4.2.1.51). Genes: SAMN06297468_1767 (A0A1Y6FAZ1)
  prephenate + H(+) = 3-phenylpyruvate + CO2 + H2O [RHEA:21648]

Pathway: L-phenylalanine biosynthesis (amino-acid biosynthesis) in Altererythrobacter xiamenensis.
